Pathway: Ubiquinone and other terpenoid-quinone biosynthesis - Pseudoduganella flava
KEGG pathway mfla00130
Organism: Pseudoduganella flava (Prokaryotes > Bacteria > Betaproteobacteria > Pseudoduganella)
The steps and any description are KEGG's general ones. This genome's genes are matched to them by orthology.
Class: Metabolism > Metabolism of cofactors and vitamins

Ubiquinone (UQ), also called coenzyme Q, and plastoquinone (PQ) are electron carriers in oxidative phosphorylation and photosynthesis, respectively. The quinoid nucleus of ubiquinone is derived from the shikimate pathway; 4-hydroxybenzoate is directly formed from chorismate in bacteria, while it can be formed from either chorismate or tyrosine in yeast. The following biosynthesis of terpenoid moiety involves reactions of prenylation, decarboxylation, and three hydroxylations alternating with three methylations. The order of these reactions are somewhat different between bacteria and yeast. Phylloquinone (vitamin K1), menaquinone (vitamin K2), and tocopherol (vitamin E) are fat-soluble vitamins. Phylloquinone is a compound present in all photosynthetic plants serving as a cofactor for photosystem I-mediated electron transport. Menaquinone is an obligatory component of the electron-transfer pathway in bacteria.

Ubiquinone biosynthesis, prokaryotes, chorismate (+ polyprenyl-PP) => ubiquinol (module M00117, complete in this genome)
1. Chorismate <=> 4-Hydroxybenzoate. 4-Hydroxybenzoate + Pyruvate <=> Chorismate (R01302, EC 4.1.3.40). Catalysed by chorismate lyase: GO485_11910.
2. 4-Hydroxybenzoate + all-trans-Polyprenyl diphosphate => 4-Hydroxy-3-polyprenylbenzoate. all-trans-Polyprenyl diphosphate + 4-Hydroxybenzoate <=> 4-Hydroxy-3-polyprenylbenzoate + Diphosphate (R05000, EC 2.5.1.39). Catalysed by 4-hydroxybenzoate polyprenyltransferase: GO485_20650.
3. 4-Hydroxy-3-polyprenylbenzoate => 2-Polyprenylphenol. 2-Polyprenylphenol + CO2 <=> 4-Hydroxy-3-polyprenylbenzoate (R04985, EC 4.1.1.98). Catalysed by 4-hydroxy-3-polyprenylbenzoate decarboxylase: ubiD (GO485_24830); flavin prenyltransferase: GO485_15225.
4. 2-Polyprenylphenol => 2-Polyprenyl-6-hydroxyphenol. 2-Polyprenylphenol + NADPH + H+ + Oxygen <=> 2-Polyprenyl-6-hydroxyphenol + NADP+ + H2O (R08768, EC 1.14.13.240). Catalysed by 2-polyprenylphenol 6-hydroxylase: GO485_19650.
5. 2-Polyprenyl-6-hydroxyphenol => 2-Polyprenyl-6-methoxyphenol. 2-Polyprenyl-6-hydroxyphenol + S-Adenosyl-L-methionine <=> 2-Polyprenyl-6-methoxyphenol + S-Adenosyl-L-homocysteine (R08769, EC 2.1.1.222). Catalysed by 2-polyprenyl-6-hydroxyphenyl methylase / 3-demethylubiquinone-9 3-methyltransferase: ubiG (GO485_23220).
6. 2-Polyprenyl-6-methoxyphenol => 2-Methoxy-6-all-trans-polyprenyl-1,4-benzoquinol. 2-Polyprenyl-6-methoxyphenol + Oxygen <=> 2-Methoxy-6-all-trans-polyprenyl-1,4-benzoquinol + H2O (R12658, EC 1.14.13.-). Catalysed by 2-octaprenyl-6-methoxyphenol hydroxylase: GO485_13640.
7. 2-Methoxy-6-all-trans-polyprenyl-1,4-benzoquinol => 5-Methoxy-2-methyl-3-(all-trans-polyprenyl)benzene-1,4-diol. S-Adenosyl-L-methionine + 2-Methoxy-6-all-trans-polyprenyl-1,4-benzoquinol <=> S-Adenosyl-L-homocysteine + 5-Methoxy-2-methyl-3-(all-trans-polyprenyl)benzene-1,4-diol (R09737, EC 2.1.1.201). Catalysed by demethylmenaquinone methyltransferase / 2-methoxy-6-polyprenyl-1,4-benzoquinol methylase: ubiE (GO485_18715).
8. 5-Methoxy-2-methyl-3-(all-trans-polyprenyl)benzene-1,4-diol => 3-Demethylubiquinol. 5-Methoxy-2-methyl-3-(all-trans-polyprenyl)benzene-1,4-diol + Reduced acceptor + Oxygen <=> 3-Demethylubiquinol + Acceptor + H2O (R12067, EC 1.14.99.60). Catalysed by 3-demethoxyubiquinol 3-hydroxylase: coq7 (GO485_20260).
9. 3-Demethylubiquinol => Ubiquinol. S-Adenosyl-L-methionine + 3-Demethylubiquinol <=> S-Adenosyl-L-homocysteine + Ubiquinol (R12657, EC 2.1.1.64). Catalysed by 2-polyprenyl-6-hydroxyphenyl methylase / 3-demethylubiquinone-9 3-methyltransferase: ubiG.

Ubiquinone biosynthesis, O2-independent, prokaryotes, chorismate (+ polyprenyl-PP) => ubiquinol (module M00989, complete in this genome)
1. Chorismate <=> 4-Hydroxybenzoate. Reaction R01302 (GO485_11910), as in step 1 of module M00117.
2. 4-Hydroxybenzoate + all-trans-Polyprenyl diphosphate => 4-Hydroxy-3-polyprenylbenzoate. Reaction R05000 (GO485_20650), as in step 2 of module M00117.
3. 4-Hydroxy-3-polyprenylbenzoate => 2-Polyprenylphenol. Reaction R04985 (ubiD, GO485_15225), as in step 3 of module M00117.
4. 2-Polyprenylphenol => 2-Polyprenyl-6-hydroxyphenol. 2-Polyprenylphenol + Prephenate + Acceptor <=> 2-Polyprenyl-6-hydroxyphenol + Phenylpyruvate + CO2 + Reduced acceptor (R13439, EC 1.97.1.15). Catalysed by 2-(all-trans-polyprenyl)phenol 6-hydroxylase (prephenate) UbiU: GO485_02370; 2-(all-trans-polyprenyl)phenol 6-hydroxylase (prephenate) UbiV: GO485_02365.
5. 2-Polyprenyl-6-hydroxyphenol => 2-Polyprenyl-6-methoxyphenol. Reaction R08769 (ubiG), as in step 5 of module M00117.
6. 2-Polyprenyl-6-methoxyphenol => 2-Methoxy-6-all-trans-polyprenyl-1,4-benzoquinol. 2-Polyprenyl-6-methoxyphenol + Prephenate + Acceptor <=> 2-Methoxy-6-all-trans-polyprenyl-1,4-benzoquinol + Phenylpyruvate + CO2 + Reduced acceptor (R13440, EC 1.97.1.15). Catalysed by 2-(all-trans-polyprenyl)phenol 6-hydroxylase (prephenate) UbiU: GO485_02370; 2-(all-trans-polyprenyl)phenol 6-hydroxylase (prephenate) UbiV: GO485_02365.
7. 2-Methoxy-6-all-trans-polyprenyl-1,4-benzoquinol => 5-Methoxy-2-methyl-3-(all-trans-polyprenyl)benzene-1,4-diol. Reaction R09737 (ubiE), as in step 7 of module M00117.
8. 5-Methoxy-2-methyl-3-(all-trans-polyprenyl)benzene-1,4-diol => 3-Demethylubiquinol. 5-Methoxy-2-methyl-3-(all-trans-polyprenyl)benzene-1,4-diol + Prephenate + Acceptor <=> 3-Demethylubiquinol + Phenylpyruvate + CO2 + Reduced acceptor (R13441, EC 1.97.1.15). Catalysed by 2-(all-trans-polyprenyl)phenol 6-hydroxylase (prephenate) UbiU: GO485_02370; 2-(all-trans-polyprenyl)phenol 6-hydroxylase (prephenate) UbiV: GO485_02365.
9. 3-Demethylubiquinol => Ubiquinol. Reaction R12657 (ubiG), as in step 9 of module M00117.

Further reactions
  Demethylmenaquinol => Menaquinol. Demethylmenaquinol + S-Adenosyl-L-methionine <=> Menaquinol + S-Adenosyl-L-homocysteine (R09736, EC 2.1.1.163). Catalysed by demethylmenaquinone methyltransferase / 2-methoxy-6-polyprenyl-1,4-benzoquinol methylase: ubiE.
  Phylloquinone => Phylloquinol. Phylloquinone + NADH + H+ <=> Phylloquinol + NAD+ (R03816, EC 1.6.5.2). Catalysed by NAD(P)H dehydrogenase (quinone): GO485_29610; NAD(P)H dehydrogenase (quinone): wrbA (GO485_00080); NAD(P)H dehydrogenase (quinone): GO485_06315.
  Links 2-Polyprenyl-3-methyl-6-methoxy-1,4-benzoquinone and 2-Polyprenyl-3-methyl-5-hydroxy-6-methoxy-1,4-benzoquinone. 2-Polyprenyl-3-methyl-6-methoxy-1,4-benzoquinone + Reduced acceptor + Oxygen <=> 2-Polyprenyl-3-methyl-5-hydroxy-6-methoxy-1,4-benzoquinone + Acceptor + H2O (R08775, EC 1.14.13.-). Catalysed by 3-demethoxyubiquinol 3-hydroxylase: coq7.
  Menaquinone => Menaquinol. Menaquinone + H+ + NADH <=> Menaquinol + NAD+ (R02964, EC 1.6.5.2). Catalysed by NAD(P)H dehydrogenase (quinone): GO485_29610; NAD(P)H dehydrogenase (quinone): wrbA; NAD(P)H dehydrogenase (quinone): GO485_06315.
  3-(4-Hydroxyphenyl)pyruvate => Homogentisate. 3-(4-Hydroxyphenyl)pyruvate + Oxygen <=> Homogentisate + CO2 (R02521, EC 1.13.11.27). Catalysed by 4-hydroxyphenylpyruvate dioxygenase: hppD (GO485_17695).
  2-Polyprenyl-6-methoxyphenol + Oxygen <=> 2-Polyprenyl-6-methoxy-1,4-benzoquinone + H2O (R08773, EC 1.14.13.-). Catalysed by 2-octaprenyl-6-methoxyphenol hydroxylase: GO485_13640.
  2-Polyprenyl-6-methoxy-1,4-benzoquinone + S-Adenosyl-L-methionine <=> 2-Polyprenyl-3-methyl-6-methoxy-1,4-benzoquinone + S-Adenosyl-L-homocysteine (R08774). Catalysed by demethylmenaquinone methyltransferase / 2-methoxy-6-polyprenyl-1,4-benzoquinol methylase: ubiE.

Other genes on the map
  GO485_02360: sterol-binding protein [K24843]

Modules complete in this genome
  Ubiquinone biosynthesis, prokaryotes, chorismate (+ polyprenyl-PP) => ubiquinol (M00117)
  Ubiquinone biosynthesis, O2-independent, prokaryotes, chorismate (+ polyprenyl-PP) => ubiquinol (M00989)
